Pathway: Pantothenate and CoA biosynthesis - Leguminivora glycinivorella (soybean pod borer)
KEGG pathway lgly00770
Organism: Leguminivora glycinivorella (soybean pod borer) (Eukaryotes > Animals > Insects > Lepidoptera)
Derived from the reference map by orthology, which does not show that the pathway is active here.
Class: Metabolism > Metabolism of cofactors and vitamins

Pyrimidine degradation, uracil => beta-alanine, thymine => 3-aminoisobutanoate (module M00046, complete in this genome):
(1) Uracil <=> 5,6-Dihydrouracil. 5,6-Dihydrouracil + NADP+ <=> Uracil + NADPH + H+ (R00978, EC 1.3.1.2). Catalysed by dihydropyrimidine dehydrogenase (NADP+): su(r) (125233167).
(2) 5,6-Dihydrouracil => 3-Ureidopropionate. 5,6-Dihydrouracil + H2O <=> 3-Ureidopropionate (R02269, EC 3.5.2.2). Catalysed by dihydropyrimidinase: CRMP (125237500).
(3) 3-Ureidopropionate => beta-Alanine. 3-Ureidopropionate + H2O <=> beta-Alanine + CO2 + Ammonia (R00905, EC 3.5.1.6). Catalysed by beta-ureidopropionase: 125233766, 125233768, 125233915.
(4) New starting compound: Thymine => (R)-5,6-Dihydrothymine. (R)-5,6-Dihydrothymine + NADP+ <=> Thymine + NADPH + H+ (R01415, EC 1.3.1.2). Catalysed by dihydropyrimidine dehydrogenase (NADP+): su(r).
(5) (R)-5,6-Dihydrothymine => (R)-3-Ureidoisobutyrate. (R)-5,6-Dihydrothymine + H2O <=> (R)-3-Ureidoisobutyrate (R03055, EC 3.5.2.2). Catalysed by dihydropyrimidinase: CRMP.
(6) (R)-3-Ureidoisobutyrate => (R)-3-Amino-2-methylpropanoate. (R)-3-Ureidoisobutyrate + H2O <=> (R)-3-Amino-2-methylpropanoate + CO2 + Ammonia (R04666, EC 3.5.1.6). Catalysed by beta-ureidopropionase: 125233766, 125233768, 125233915.

Further reactions:
  (R)-4'-Phosphopantothenoyl-L-cysteine => Pantetheine 4'-phosphate. (R)-4'-Phosphopantothenoyl-L-cysteine <=> Pantetheine 4'-phosphate + CO2 (R03269, EC 4.1.1.36). Catalysed by phosphopantothenoylcysteine decarboxylase: Ppcdc (125230712).
  Pantetheine 4'-phosphate <=> Dephospho-CoA. ATP + Pantetheine 4'-phosphate <=> Diphosphate + Dephospho-CoA (R03035, EC 2.7.7.3). Catalysed by phosphopantetheine adenylyltransferase / dephospho-CoA kinase: Ppat-Dpck (125230499).
  L-Valine <=> 3-Methyl-2-oxobutanoic acid. L-Valine + 2-Oxoglutarate <=> 3-Methyl-2-oxobutanoic acid + L-Glutamate (R01214, EC 2.6.1.42). Catalysed by branched-chain amino acid aminotransferase: Bcat (125228599).
  L-Aspartate => beta-Alanine. L-Aspartate <=> beta-Alanine + CO2 (R00489, EC 4.1.1.11). Catalysed by sulfinoalanine decarboxylase / aspartate 1-decarboxylase: black (125232140), 125232184.
  Pantothenate => D-4'-Phosphopantothenate. ATP + Pantothenate <=> ADP + D-4'-Phosphopantothenate (R03018, EC 2.7.1.33). Catalysed by type II pantothenate kinase: fbl (125239869), 125241165.
  Dephospho-CoA => CoA. ATP + Dephospho-CoA <=> ADP + CoA (R00130, EC 2.7.1.24). Catalysed by phosphopantetheine adenylyltransferase / dephospho-CoA kinase: Ppat-Dpck.
  3-Aminopropanal => beta-Alanine. 3-Aminopropanal + NAD+ + H2O <=> beta-Alanine + NADH + H+ (R00904, EC 1.2.1.3). Catalysed by aldehyde dehydrogenase (NAD+): 125224705, 125227150, 125227303, Aldh (125234147), Aldh-III (125234534), 125242674, 125242731.
  CoA + Apo-[acyl-carrier protein] => Acyl-carrier protein + Adenosine 3',5'-bisphosphate. CoA + Apo-[acyl-carrier protein] <=> Adenosine 3',5'-bisphosphate + Acyl-carrier protein (R01625, EC 2.7.8.-). Catalysed by 4'-phosphopantetheinyl transferase: 125242521.
  Pantetheine => Pantetheine 4'-phosphate. ATP + Pantetheine <=> ADP + Pantetheine 4'-phosphate (R02971, EC 2.7.1.33). Catalysed by type II pantothenate kinase: fbl, 125241165.
  N-((R)-Pantothenoyl)-L-cysteine => (R)-4'-Phosphopantothenoyl-L-cysteine. ATP + N-((R)-Pantothenoyl)-L-cysteine <=> ADP + (R)-4'-Phosphopantothenoyl-L-cysteine (R04391, EC 2.7.1.33). Catalysed by type II pantothenate kinase: fbl, 125241165.

Modules complete in this genome:
  Pyrimidine degradation, uracil => beta-alanine, thymine => 3-aminoisobutanoate (M00046)
